beta-Lactam resistance - Kingella oralis
KEGG pathway koa01501
Organism: Kingella oralis (Prokaryotes > Bacteria > Betaproteobacteria > Kingella)
Projected from a reference pathway through KEGG orthologs, so not all of it need apply to this organism.
Only part of this genome's gene assignments is listed here.
Class: Human Diseases > Drug resistance: antimicrobial

The beta-lactam antibiotics are the most widely used group of antibiotics, which exert their effect by interfering with the structural crosslinking of peptidoglycans in bacterial cell walls. Over the past decades, a rapid increase in the number of beta-lactam-resistant clinical isolates is observed. Bacterial resistance to beta-lactam antibiotics can be achieved by any of the following strategies: producing inactivating enzymes called beta-lactamases, altering the beta-lactam targets of penicillin-binding proteins (PBPs), reducing transport of beta-lactams into the periplasmic space via changes in porins, and using the mechanisms for exclusion of beta-lactams by way of efflux pumps. Resistance may result from intrinsic properties of organisms, through gene mutations, and through plasmid- and transposon-specified genes.

## Interactions and regulation (reference wiring, genes placed by orthology)
- Key: -> activation, -| inhibition, => induced expression, =| repressed expression, --- binding, -+- dissociation, ..> indirect effect, -/- lost interaction, ... state change.
- H3L93_10520 [porB] -> beta-Lactam antibiotics
- beta-Lactam antibiotics -| mrdA; H3L93_04055 [acrB]

## Genes
- nagZ (H3L93_03570): beta-N-acetylhexosaminidase [K01207; EC 3.2.1.52]
- mrdA (H3L93_03890): penicillin-binding protein 2 [K05515; EC 3.4.16.4]
- H3L93_10520: porin [K18133]
- H3L93_04055: multidrug efflux RND transporter permease subunit [K18138]
- H3L93_12100: RNA ligase RtcB family protein [K18148]
